A KEGG organism pathway
Organism: Vibrio japonicus (Prokaryotes > Bacteria > other Gammaproteobacteria > Vibrio)
Genes are placed on KEGG's reference pathway by orthology. The organism may not use every step.

## Reaction sequence 1
1) Acetyl-CoA + Oxaloacetate <=> Citrate. Citrate + CoA <=> Acetyl-CoA + H2O + Oxaloacetate (R00351, EC 2.3.3.1, 2.3.3.5). Catalysed by citrate synthase: NP165_09285; 2-methylcitrate synthase: prpC (NP165_06985).
2) Citrate <=> Isocitrate. Citrate <=> cis-Aconitate + H2O (R01325, EC 4.2.1.3). Catalysed by aconitate hydratase 2 / 2-methylisocitrate dehydratase: acnB (NP165_10845). Then: Isocitrate <=> cis-Aconitate + H2O (R01900, EC 4.2.1.3). Catalysed by aconitate hydratase 2 / 2-methylisocitrate dehydratase: acnB. Alternatively: Citrate <=> Isocitrate (R01324, EC 4.2.1.3). Catalysed by aconitate hydratase 2 / 2-methylisocitrate dehydratase: acnB.
3) Isocitrate => 2-Oxoglutarate. Isocitrate + NADP+ <=> Oxalosuccinate + NADPH + H+ (R01899, EC 1.1.1.42). Catalysed by isocitrate dehydrogenase: NP165_08320. Then: Oxalosuccinate <=> 2-Oxoglutarate + CO2 (R00268, EC 1.1.1.42). Catalysed by isocitrate dehydrogenase: NP165_08320. Alternatively: Isocitrate + NADP+ <=> 2-Oxoglutarate + CO2 + NADPH + H+ (R00267, EC 1.1.1.42). Catalysed by isocitrate dehydrogenase: NP165_08320.
4) 2-Oxoglutarate + Enzyme N6-(lipoyl)lysine => [Dihydrolipoyllysine-residue succinyltransferase] S-succinyldihydrolipoyllysine. 2-Oxoglutarate + Thiamin diphosphate <=> 3-Carboxy-1-hydroxypropyl-ThPP + CO2 (R00621, EC 1.2.4.2). Catalysed by 2-oxoglutarate dehydrogenase E1 component: sucA (NP165_09260). Then: 3-Carboxy-1-hydroxypropyl-ThPP + Enzyme N6-(lipoyl)lysine <=> [Dihydrolipoyllysine-residue succinyltransferase] S-succinyldihydrolipoyllysine + Thiamin diphosphate (R03316, EC 1.2.4.2). Catalysed by 2-oxoglutarate dehydrogenase E1 component: sucA. Alternatively: 2-Oxoglutarate + Enzyme N6-(lipoyl)lysine <=> [Dihydrolipoyllysine-residue succinyltransferase] S-succinyldihydrolipoyllysine + CO2 (R01700, EC 1.2.4.2). Catalysed by 2-oxoglutarate dehydrogenase E1 component: sucA.
5) [Dihydrolipoyllysine-residue succinyltransferase] S-succinyldihydrolipoyllysine <=> Succinyl-CoA + Enzyme N6-(dihydrolipoyl)lysine. Succinyl-CoA + Enzyme N6-(dihydrolipoyl)lysine <=> CoA + [Dihydrolipoyllysine-residue succinyltransferase] S-succinyldihydrolipoyllysine (R02570, EC 2.3.1.61). Catalysed by 2-oxoglutarate dehydrogenase E2 component (dihydrolipoamide succinyltransferase): odhB (NP165_09255).
6) Enzyme N6-(dihydrolipoyl)lysine <=> Enzyme N6-(lipoyl)lysine. Enzyme N6-(dihydrolipoyl)lysine + NAD+ <=> Enzyme N6-(lipoyl)lysine + NADH + H+ (R07618, EC 1.8.1.4). Catalysed by dihydrolipoyl dehydrogenase: NP165_01045, lpdA (NP165_10930).
7) Succinyl-CoA <=> Succinate. ATP + Succinate + CoA <=> ADP + Orthophosphate + Succinyl-CoA (R00405, EC 6.2.1.5). Catalysed by succinyl-CoA synthetase alpha subunit: sucD (NP165_09245); succinyl-CoA synthetase beta subunit: sucC (NP165_09250).
8) Succinate <=> Fumarate. Quinone + Succinate <=> Hydroquinone + Fumarate (R02164, EC 1.3.5.1). Catalysed by succinate dehydrogenase flavoprotein subunit: sdhA (NP165_09270); succinate dehydrogenase iron-sulfur subunit: NP165_09265; succinate dehydrogenase cytochrome b subunit: sdhC (NP165_09280); succinate dehydrogenase membrane anchor subunit: sdhD (NP165_09275); succinate dehydrogenase flavoprotein subunit: frdA (NP165_00970); succinate dehydrogenase iron-sulfur subunit: NP165_00965; succinate dehydrogenase subunit C: frdC (NP165_00960); succinate dehydrogenase subunit D: frdD (NP165_00955).
9) Fumarate <=> (S)-Malate. (S)-Malate <=> Fumarate + H2O (R01082, EC 4.2.1.2). Catalysed by fumarate hydratase, class I: NP165_05705; fumarate hydratase, class II: NP165_15535.
10) (S)-Malate <=> Oxaloacetate. (S)-Malate + NAD+ <=> Oxaloacetate + NADH + H+ (R00342, EC 1.1.1.37). Catalysed by malate dehydrogenase: mdh (NP165_01875).

## Reaction sequence 2
1) Pyruvate + Thiamin diphosphate => 2-(alpha-Hydroxyethyl)thiamine diphosphate. Pyruvate + Thiamin diphosphate <=> 2-(alpha-Hydroxyethyl)thiamine diphosphate + CO2 (R00014, EC 1.2.4.1). Catalysed by pyruvate dehydrogenase E1 component: aceE (NP165_10940).
2) 2-(alpha-Hydroxyethyl)thiamine diphosphate + Enzyme N6-(lipoyl)lysine <=> [Dihydrolipoyllysine-residue acetyltransferase] S-acetyldihydrolipoyllysine + Thiamin diphosphate (R03270, EC 1.2.4.1). Catalysed by pyruvate dehydrogenase E1 component: aceE.
3) [Dihydrolipoyllysine-residue acetyltransferase] S-acetyldihydrolipoyllysine <=> Acetyl-CoA + Enzyme N6-(dihydrolipoyl)lysine. Acetyl-CoA + Enzyme N6-(dihydrolipoyl)lysine <=> CoA + [Dihydrolipoyllysine-residue acetyltransferase] S-acetyldihydrolipoyllysine (R02569, EC 2.3.1.12). Catalysed by pyruvate dehydrogenase E2 component (dihydrolipoyllysine-residue acetyltransferase): aceF (NP165_10935).
* Alternative to steps 1-3: Pyruvate => Acetyl-CoA. Pyruvate + CoA + NAD+ <=> Acetyl-CoA + CO2 + NADH + H+ (R00209, EC 1.2.1.104). Catalysed by pyruvate dehydrogenase E1 component: aceE; dihydrolipoyl dehydrogenase: NP165_01045, lpdA; pyruvate dehydrogenase E2 component (dihydrolipoyllysine-residue acetyltransferase): aceF.
4) Enzyme N6-(dihydrolipoyl)lysine <=> Enzyme N6-(lipoyl)lysine. Reaction R07618 (NP165_01045, lpdA), as in step 6 of reaction sequence 1.

## Further reactions
* Oxaloacetate => Phosphoenolpyruvate. ATP + Oxaloacetate <=> ADP + Phosphoenolpyruvate + CO2 (R00341, EC 4.1.1.49). Catalysed by phosphoenolpyruvate carboxykinase (ATP): pckA (NP165_12720).

Name of this pathway: Citrate cycle (TCA cycle) - Vibrio japonicus
KEGG pathway vjp00020
Class: Metabolism > Carbohydrate metabolism

## Modules complete in this genome
* Citrate cycle, first carbon oxidation, oxaloacetate => 2-oxoglutarate (M00010)
* Citrate cycle, second carbon oxidation, 2-oxoglutarate => oxaloacetate (M00011)
* Gluconeogenesis, oxaloacetate => fructose-6P (M00003)
* Citrate cycle (TCA cycle, Krebs cycle) (M00009)
* Pyruvate oxidation, pyruvate => acetyl-CoA (M00307)
* Methylcitrate cycle (M00982)
